One subsystem of EMBL GEMs Desulfotomaculum geothermicum DSM 3669, a genome-scale metabolic model of Desulfotomaculum geothermicum DSM 3669: 7 reactions and 6 genes.
The model file names no subsystems; reactions are grouped by the subsystem or pathway that their identifiers have in BiGG, VMH, KEGG or MetaCyc, so a group may be only a fragment of its pathway.

1. Imidazoleglycerol phosphate dehydratase, EC 4.2.1.19
   D-erythro-1-(Imidazol-4-yl)glycerol 3-phosphate + H+ => H2O + 3-(Imidazol-4-yl)-2-oxopropyl phosphate  (cytosol)
   Genes: WP_092481815.1

2. Histidinol phosphate transaminase, EC 2.6.1.9
   L-Glutamate + 3-(Imidazol-4-yl)-2-oxopropyl phosphate => 2-Oxoglutarate + H+ + L-Histidinol phosphate  (cytosol)
   Genes: WP_092482850.1

3. Methylmalonate semialdehyde dehydrogenase  acylating
   Coenzyme A + Nicotinamide adenine dinucleotide + S Methylmalonate semialdehyde => CO2 + Nicotinamide adenine dinucleotide - reduced + Propanoyl-CoA  (cytosol)

4. Ornithine transacetylase, EC 2.3.1.35
   N2-Acetyl-L-ornithine + L-Glutamate <=> N-Acetyl-L-glutamate + L Ornithine  (cytosol)
   Genes: WP_092482994.1

5. Ornithine carbamoyltransferase, EC 2.1.3.3
   Carbamoyl phosphate + L Ornithine <=> L-Citrulline + H+ + Phosphate  (cytosol)
   Genes: WP_092482997.1

6. Phosphoribosyl AMP cyclohydrolase, EC 3.5.4.19
   H+ + H2O + 1-(5-Phosphoribosyl)-AMP => 1-(5-Phosphoribosyl)-5-[(5-phosphoribosylamino)methylideneamino]imidazole-4-carboxamide  (cytosol)
   Genes: WP_092481819.1

7. 2 keto 4 methylthiobutyrate transamination
   L-Aspartate + 2-keto-4-methylthiobutyrate => L-Methionine + Oxaloacetate  (cytosol)
   Genes: WP_092483207.1

Subsystem: Amino acids and related molecules